S-adenosyl-L-methionine biosynthesis in Flavobacterium piscinae

Class: Amino-acid biosynthesis. Proteins placed by automatic annotation (unreviewed entries).

Sub-pathway: S-adenosyl-L-methionine from L-methionine
Step 1 of 1: methionine adenosyltransferase (EC 2.5.1.6). Genes: metK (EQG68_01385, A0A4Q1KYV9)
  L-methionine + ATP + H2O = S-adenosyl-L-methionine + phosphate + diphosphate [RHEA:21080]
